Fructose and mannose metabolism in Capnocytophaga sputigena ATCC 33612
Subsystem of AGORA2 Capnocytophaga sputigena ATCC 33612, a genome-scale metabolic model of Capnocytophaga sputigena ATCC 33612, version 2.01. It holds 9 reactions and 10 genes.

- D-Fructose 1-phosphate <=> Dihydroxyacetone phosphate + D-Glyceraldehyde in the cytosol. D-Fructose 1-Phosphate D-Glyceraldehyde-3-Phosphate-Lyase (EC 4.1.2.13), encoded by g.2243.peg.491.
- GDP + H+ + D-Mannose 1-phosphate => GDP-alpha-D-mannose(2-) + phosphate in the cytosol. Mannose-1-Phosphate Guanylyltransferase (GDP) (EC 2.7.7.22), encoded by g.2243.peg.1583 or g.2243.peg.1583.
- GDP-alpha-D-mannose(2-) => GDP-4-dehydro-6-deoxy-alpha-D-mannose(2-) + H2O in the cytosol. GDP-D-Mannose Dehydratase (EC 4.2.1.47), encoded by g.2243.peg.2133.
- GDP-4-dehydro-6-deoxy-alpha-D-mannose(2-) + H+ + NADPH => GDP-L-fucose(2-) + NADP+ in the cytosol. GDP-L-Fucose Synthase (EC 1.1.1.271), encoded by g.2243.peg.2059.
- D-Mannose 1-phosphate <=> D-Mannose 6-phosphate in the cytosol. Phosphomannomutase (EC 5.4.2.8), encoded by g.2243.peg.2279.
- D-Mannose 6-phosphate <=> D-Fructose 6-phosphate in the cytosol. Mannose-6-Phosphate Isomerase (EC 5.3.1.8), encoded by g.2243.peg.631.
- D-Fructose 6-phosphate + UTP => D-Fructose 1,6-bisphosphate + H+ + UDP in the cytosol. UTP:D-Fructose-6-Phosphate 1-Phosphotransferase, encoded by g.2243.peg.1069 or g.2243.peg.768.
- D-glucose <=> D-Fructose in the cytosol. xylose isomerase (EC 5.3.1.5), encoded by g.2243.peg.1753.
- ATP + D-Fructose => ADP + D-Fructose 6-phosphate + H+ in the cytosol. Hexokinase (D-Fructose:ATP) (EC 2.7.1.1, 2.7.1.4), encoded by g.2243.peg.1706.